Pyridoxine 5'-phosphate biosynthesis in Algibacter pectinivorans

Class: Cofactor biosynthesis. Proteins placed by automatic annotation (unreviewed entries).

Sub-pathway: pyridoxine 5'-phosphate from D-erythrose 4-phosphate
Step 3 of 5: phosphoserine transaminase (EC 2.6.1.52). Genes: serC (SAMN04487987_11170, A0A1I1RU49)
  O-phospho-L-serine + 2-oxoglutarate = 3-phosphooxypyruvate + L-glutamate [RHEA:14329]
  4-(phosphooxy)-L-threonine + 2-oxoglutarate = (R)-3-hydroxy-2-oxo-4-phosphooxybutanoate + L-glutamate [RHEA:16573]
Step 5 of 5: pyridoxine 5'-phosphate synthase (EC 2.6.99.2). Genes: pdxJ (SAMN04487987_101412, A0A1I1MUW4)
  3-amino-2-oxopropyl phosphate + 1-deoxy-D-xylulose 5-phosphate = pyridoxine 5'-phosphate + phosphate + 2 H2O + H(+) [RHEA:15265]
